Phosphotransferase system (PTS) - Planococcus dechangensis
KEGG pathway pdec02060
Organism: Planococcus dechangensis (Prokaryotes > Bacteria > Bacilli > Planococcus)
Genes are placed on KEGG's reference pathway by orthology. The organism may not use every step.
Class: Environmental Information Processing > Membrane transport

The phosphoenolpyruvate (PEP)-dependent phosphotransferase system (PTS) is a major mechanism used by bacteria for uptake of carbohydrates, particularly hexoses, hexitols, and disaccharides, where the source of energy is from PEP. The PTS consists of two general components, enzyme I (EI) and histidine phosphocarrier protein (HPr), and of membrane-bound sugar specific permeases (enzymes II). Each enzyme II (EII) complex consists of one or two hydrophobic integral membrane domains (domains C and D) and two hydrophilic domains (domains A and B). EII complexes may exist as distinct proteins or as a single multidomain protein. The PTS catalyzes the uptake of carbohydrates and their conversion into their respective phosphoesters during transport. There are four successive phosphoryl transfers in the PTS. Initial autophosphorylation of EI, using PEP as a substrate, is followed by transfer of the phosphoryl group from EI to HPr. EIIA catalyzes the self-phosphoryl transfer from HPr after which the phosphoryl group is transferred to histidine or cysteine residues of EIIB. The sugar is transported through the membrane-bound EIIC and is phosphorylated by the appropriate sugar-specific EIIB.

Interactions and regulation (reference wiring, genes placed by orthology)
ptsP activates H1Q58_08630 [ptsH]/H1Q58_08650 [ptsH]/H1Q58_12185 [ptsH] by phosphorylation.
H1Q58_08630 [ptsH]/H1Q58_08650 [ptsH]/H1Q58_12185 [ptsH] activates H1Q58_03595 [nagE], H1Q58_12180 [mtlA], the complex of H1Q58_07915 [srlE] + H1Q58_07920 [srlB] + H1Q58_07910 [srlA], the complex of H1Q58_07890 [ulaA] + H1Q58_07895 [ulaB] and H1Q58_03585 [ptsG] by phosphorylation.
H1Q58_03585 [ptsG] is linked to D-Glucose 6-phosphate (relation type not given).
H1Q58_03595 [nagE] is linked to N-Acetyl-D-glucosamine 6-phosphate (relation type not given).
The complex of H1Q58_07915 [srlE] + H1Q58_07920 [srlB] + H1Q58_07910 [srlA] is linked to Sorbitol 6-phosphate (relation type not given).
H1Q58_12180 [mtlA] is linked to D-Mannitol 1-phosphate (relation type not given).
The complex of H1Q58_07890 [ulaA] + H1Q58_07895 [ulaB] is linked to L-Ascorbate 6-phosphate (relation type not given).
H1Q58_08630 [ptsH]/H1Q58_08650 [ptsH]/H1Q58_12185 [ptsH] activates H1Q58_08635 [fruA] by phosphorylation.
pfkB is linked to beta-D-Fructose 1,6-bisphosphate (relation type not given).
N-Acetyl-D-glucosamine is linked to H1Q58_03595 [nagE] (relation type not given).
D-Glucose/D-Glucoside is linked to H1Q58_03585 [ptsG] (relation type not given).
D-Sorbitol is linked to the complex of H1Q58_07915 [srlE] + H1Q58_07920 [srlB] + H1Q58_07910 [srlA] (relation type not given).
Mannitol is linked to H1Q58_12180 [mtlA] (relation type not given).
Ascorbate is linked to the complex of H1Q58_07890 [ulaA] + H1Q58_07895 [ulaB] (relation type not given).

Genes
ptsP (H1Q58_12190): phosphoenolpyruvate--protein phosphotransferase [K08483; EC 2.7.3.9]
H1Q58_08630: HPr family phosphocarrier protein [K02784]
H1Q58_08650: phosphocarrier protein HPr [K02784]
H1Q58_12185: phosphocarrier protein HPr [K02784]
H1Q58_03585: PTS transporter subunit EIIC [K20118; EC 2.7.1.199]
H1Q58_03595: PTS transporter subunit EIIC [K02804; EC 2.7.1.193]
H1Q58_12180: PTS mannitol transporter subunit IICBA [K02800; EC 2.7.1.197]
H1Q58_07920: PTS glucitol/sorbitol transporter subunit IIA [K02781; EC 2.7.1.198]
H1Q58_07915: PTS glucitol/sorbitol transporter subunit IIB [K02782; EC 2.7.1.198]
H1Q58_07910: PTS glucitol/sorbitol transporter subunit IIC [K02783]
H1Q58_07895: PTS sugar transporter subunit IIB [K02822; EC 2.7.1.194]
H1Q58_07890: PTS ascorbate transporter subunit IIC [K03475]
H1Q58_08635: PTS sugar transporter subunit IIA [K02770; EC 2.7.1.202]
pfkB (H1Q58_08640): 1-phosphofructokinase [K00882; EC 2.7.1.56]
